Tricarboxylic acid cycle in Nitratireductor aquibiodomus

Class: Carbohydrate metabolism. Proteins placed by automatic annotation (unreviewed entries).

Sub-pathway: isocitrate from oxaloacetate
Step 1 of 2: citrate synthase (unknown stereospecificity) (EC 2.3.3.16); citrate (Si)-synthase (EC 2.3.3.1). Genes: SAMN05216452_0334 (A0A1H4IPD3)
  oxaloacetate + acetyl-CoA + H2O = citrate + CoA + H(+) [RHEA:16845]
Step 2 of 2: aconitate hydratase (EC 4.2.1.3); 2-methylisocitrate dehydratase (EC 4.2.1.99). Genes: SAMN05216452_2267 (A0A1H4KI18)
  citrate = D-threo-isocitrate [RHEA:10336]
  (2S,3R)-3-hydroxybutane-1,2,3-tricarboxylate = 2-methyl-cis-aconitate + H2O [RHEA:17941]

Sub-pathway: succinate from succinyl-CoA (ligase route)
Step 1 of 1: succinate--CoA ligase (ADP-forming) (EC 6.2.1.5); succinate--CoA ligase (GDP-forming) (EC 6.2.1.4). Genes: sucD (SAMN05216452_1872, A0A1H4K0Y1)
  succinate + ATP + CoA = succinyl-CoA + ADP + phosphate [RHEA:17661]
  GTP + succinate + CoA = succinyl-CoA + GDP + phosphate [RHEA:22120]
Step 1 of 1: succinate--CoA ligase (ADP-forming) (EC 6.2.1.5); succinate--CoA ligase (GDP-forming) (EC 6.2.1.4); malate--CoA ligase (EC 6.2.1.9). Genes: sucC (SAMN05216452_1871, A0A1H4K0U4)
  succinate + ATP + CoA = succinyl-CoA + ADP + phosphate [RHEA:17661]
  GTP + succinate + CoA = succinyl-CoA + GDP + phosphate [RHEA:22120]
  (S)-malate + ATP + CoA = (S)-malyl-CoA + ADP + phosphate [RHEA:26193]

Sub-pathway: fumarate from succinate (eukaryal route)
Step 1 of 1: succinate dehydrogenase (EC 1.3.5.1). Genes: SAMN05216452_2104 (A0A1H4KB07), SAMN05216452_2105 (A0A1H4KBW5)
  a quinone + succinate = fumarate + a quinol [RHEA:40523]

Sub-pathway: (S)-malate from fumarate
Step 1 of 1: fumarate hydratase (EC 4.2.1.2). Genes: fumC (SAMN05216452_3210, A0A1H4M9A7)
  (S)-malate = fumarate + H2O [RHEA:12460]

Not placed at a step:
Other members. Genes: SAMN05216452_1262 (A0A1H4JDJ5), SAMN05216452_2106 (A0A1H4KAY0)
